Amino acid metabolism > degradation > gamma-aminobutyrate (GABA) > gamma-aminobutyric acid pyruvate transaminase
Glycine max, MapMan bin assignment (PLAZA 5.0)

Identifier: 4.2.2.1
Parent bin: Amino acid metabolism > degradation > gamma-aminobutyrate (GABA)

Genes assigned to this bin (2):
- LOC100792355 (gamma aminobutyrate transaminase 3, chloroplastic)
- LOC100815181 (gamma aminobutyrate transaminase 3, chloroplastic)
